One carbon pool by folate - Paraburkholderia fungorum
KEGG pathway bfn00670
Organism: Paraburkholderia fungorum (Prokaryotes > Bacteria > Betaproteobacteria > Paraburkholderia)
Projected from a reference pathway through KEGG orthologs, so not all of it need apply to this organism.
Class: Metabolism > Metabolism of cofactors and vitamins

[Betaine biosynthesis, choline => betaine (module M00555, complete in this genome)]
1. Choline => Betaine aldehyde. Choline + Acceptor <=> Betaine aldehyde + Reduced acceptor (R01025, EC 1.1.99.1). Catalysed by choline dehydrogenase: betA (OI25_4021).
2. Betaine aldehyde => Betaine. Betaine aldehyde + NAD+ + H2O <=> Betaine + NADH + 2 H+ (R02565, EC 1.2.1.8). Catalysed by betaine-aldehyde dehydrogenase: OI25_3027, betB (OI25_4020). Alternatively: Betaine aldehyde + NADP+ + H2O <=> Betaine + NADPH + 2 H+ (R02566, EC 1.2.1.8). Catalysed by betaine-aldehyde dehydrogenase: OI25_3027, betB.

[C1-unit interconversion, prokaryotes (module M00140, partly present)]
1. Tetrahydrofolate <=> 5,10-Methylenetetrahydrofolate. 5,10-Methylenetetrahydrofolate + Glycine + H2O <=> Tetrahydrofolate + L-Serine (R00945, EC 2.1.2.1). Catalysed by glycine hydroxymethyltransferase: glyA2 (OI25_4016), OI25_934.
2. 5,10-Methylenetetrahydrofolate <=> 5,10-Methenyltetrahydrofolate. 5,10-Methylenetetrahydrofolate + NADP+ <=> 5,10-Methenyltetrahydrofolate + NADPH (R01220, EC 1.5.1.5). Catalysed by methylenetetrahydrofolate dehydrogenase (NADP+) / methenyltetrahydrofolate cyclohydrolase: OI25_2832.
3. 5,10-Methenyltetrahydrofolate <=> 10-Formyltetrahydrofolate. 5,10-Methenyltetrahydrofolate + H2O <=> 10-Formyltetrahydrofolate + H+ (R01655, EC 3.5.4.9). Catalysed by methylenetetrahydrofolate dehydrogenase (NADP+) / methenyltetrahydrofolate cyclohydrolase: OI25_2832.
4. 10-Formyltetrahydrofolate <=> Tetrahydrofolate. Reaction R00943. No gene is listed for this step.

[Methionine degradation (module M00035, partly present)]
1. L-Methionine => S-Adenosyl-L-methionine. Orthophosphate + Diphosphate + S-Adenosyl-L-methionine <=> ATP + L-Methionine + H2O (R00177, EC 2.5.1.6). Catalysed by S-adenosylmethionine synthetase: metK (OI25_1344), mat (OI25_7550).
2. S-Adenosyl-L-methionine => S-Adenosyl-L-homocysteine. S-Adenosyl-L-methionine + DNA cytosine <=> S-Adenosyl-L-homocysteine + 5-Methylcytosine in DNA (R04858, EC 2.1.1.37). Catalysed by DNA (cytosine-5)-methyltransferase 1: dcm (OI25_625).
3. S-Adenosyl-L-homocysteine => L-Homocysteine. S-Adenosyl-L-homocysteine + H2O <=> Adenosine + L-Homocysteine (R00192, EC 3.13.2.1). Catalysed by adenosylhomocysteinase: ahcY (OI25_1665).
4. L-Serine + L-Homocysteine => L-Cystathionine. Reaction R01290. No gene is listed for this step.

[Further reactions]
- 5-Methyltetrahydrofolate <=> Tetrahydrofolate. 5-Methyltetrahydrofolate + L-Homocysteine <=> Tetrahydrofolate + L-Methionine (R00946, EC 2.1.1.13). Catalysed by 5-methyltetrahydrofolate--homocysteine methyltransferase: OI25_1225, metH (OI25_1226).
- Tetrahydrofolate <=> 5,10-Methylenetetrahydrofolate. [Protein]-S8-aminomethyldihydrolipoyllysine + Tetrahydrofolate <=> Dihydrolipoylprotein + 5,10-Methylenetetrahydrofolate + Ammonia (R04125, EC 2.1.2.10). Catalysed by glycine cleavage system T protein (aminomethyltransferase): gcvT (OI25_1565).
- 5,10-Methylenetetrahydrofolate <=> Dihydrofolate. dUMP + 5,10-Methylenetetrahydrofolate <=> Dihydrofolate + dTMP (R02101, EC 2.1.1.45). Catalysed by thymidylate synthase: thyA (OI25_2466).
- Dihydrofolate <=> Tetrahydrofolate. Tetrahydrofolate + NAD+ <=> Dihydrofolate + NADH + H+ (R00936, EC 1.5.1.3). Catalysed by dihydrofolate reductase: OI25_2456.
- Dihydrofolate <=> Tetrahydrofolate. Tetrahydrofolate + NADP+ <=> Dihydrofolate + NADPH + H+ (R00939, EC 1.5.1.3). Catalysed by dihydrofolate reductase: OI25_2456.
- 5,10-Methylenetetrahydrofolate => 5-Methyltetrahydrofolate. 5-Methyltetrahydrofolate + NAD+ <=> 5,10-Methylenetetrahydrofolate + NADH + H+ (R07168, EC 1.5.1.54). Catalysed by methylenetetrahydrofolate reductase (NADH): metF (OI25_1667).
- 5,10-Methenyltetrahydrofolate => Folinic acid. Folinic acid <=> 5,10-Methenyltetrahydrofolate + H2O (R02300, EC 2.1.2.10). Catalysed by glycine cleavage system T protein (aminomethyltransferase): gcvT.
- Folinic acid => 5,10-Methenyltetrahydrofolate. ATP + Folinic acid + H+ <=> ADP + Orthophosphate + 5,10-Methenyltetrahydrofolate (R02301, EC 6.3.3.2). Catalysed by 5-formyltetrahydrofolate cyclo-ligase: OI25_1682.
- 5,10-Methenyltetrahydrofolate => Tetrahydrofolate. 5'-Phosphoribosylglycinamide + 5,10-Methenyltetrahydrofolate + H2O <=> 5'-Phosphoribosyl-N-formylglycinamide + Tetrahydrofolate (R04326, EC 2.1.2.2). Catalysed by phosphoribosylglycinamide formyltransferase 1: purN (OI25_2266).
- 10-Formyltetrahydrofolate => Tetrahydrofolate. 10-Formyltetrahydrofolate + H2O <=> Formate + Tetrahydrofolate (R00944, EC 3.5.1.10). Catalysed by formyltetrahydrofolate deformylase: purU (OI25_1098), purU (OI25_4006).
- 10-Formyltetrahydrofolate <=> Tetrahydrofolate. 10-Formyltetrahydrofolate + 5'-Phosphoribosylglycinamide <=> Tetrahydrofolate + 5'-Phosphoribosyl-N-formylglycinamide (R04325, EC 2.1.2.2). Catalysed by phosphoribosylglycinamide formyltransferase 1: purN.
- 10-Formyltetrahydrofolate <=> Tetrahydrofolate. 10-Formyltetrahydrofolate + 1-(5'-Phosphoribosyl)-5-amino-4-imidazolecarboxamide <=> Tetrahydrofolate + 1-(5'-Phosphoribosyl)-5-formamido-4-imidazolecarboxamide (R04560, EC 2.1.2.3). Catalysed by phosphoribosylaminoimidazolecarboxamide formyltransferase / IMP cyclohydrolase: purH (OI25_2072).
- Folate => Tetrahydrofolate. Tetrahydrofolate + 2 NAD+ <=> Folate + 2 NADH + 2 H+ (R00937, EC 1.5.1.3). Catalysed by dihydrofolate reductase: OI25_2456.
- Folate => Tetrahydrofolate. Tetrahydrofolate + 2 NADP+ <=> Folate + 2 NADPH + 2 H+ (R00940, EC 1.5.1.3). Catalysed by dihydrofolate reductase: OI25_2456.
- Folate <=> Dihydrofolate. Dihydrofolate + NAD+ <=> Folate + NADH + H+ (R02235, EC 1.5.1.3). Catalysed by dihydrofolate reductase: OI25_2456.
- Folate <=> Dihydrofolate. Dihydrofolate + NADP+ <=> Folate + NADPH + H+ (R02236, EC 1.5.1.3). Catalysed by dihydrofolate reductase: OI25_2456.

[Other genes on the map]
- gcvP (OI25_1563): glycine dehydrogenase [K00281; EC 1.4.4.2]
- lpdA (OI25_2839): dihydrolipoyl dehydrogenase [K00382; EC 1.8.1.4]
- lpdA (OI25_6): dihydrolipoyl dehydrogenase [K00382; EC 1.8.1.4]
- gcvH (OI25_1564): glycine cleavage system H protein [K02437]

[Modules complete in this genome]
- Tetrahydrofolate biosynthesis, GTP => THF (M00126)
- Betaine biosynthesis, choline => betaine (M00555)
- Glycine cleavage system (M00621)
